Coenzyme A biosynthesis in Streptosporangium saharense

Class: Cofactor biosynthesis. Proteins placed by automatic annotation (unreviewed entries).

Sub-pathway: CoA from (R)-pantothenate
Step 1 of 5: pantothenate kinase (EC 2.7.1.33). Genes: coaA (FHS44_001001, A0A7W7QI27), coaX (FHS44_007576, A0A7W7VRT4)
  (R)-pantothenate + ATP = (R)-4'-phosphopantothenate + ADP + H(+) [RHEA:16373]
Step 3 of 5: phosphopantothenoylcysteine decarboxylase (EC 4.1.1.36); phosphopantothenate--cysteine ligase (CTP) (EC 6.3.2.5). Genes: coaBC (FHS44_002980, A0A7W7QLN2)
  N-[(R)-4-phosphopantothenoyl]-L-cysteine + H(+) = (R)-4'-phosphopantetheine + CO2 [RHEA:16793]
  (R)-4'-phosphopantothenate + L-cysteine + CTP = N-[(R)-4-phosphopantothenoyl]-L-cysteine + CMP + diphosphate + H(+) [RHEA:19397]
Step 5 of 5: dephospho-CoA kinase (EC 2.7.1.24). Genes: coaE (FHS44_002836, A0A7W7VMF5)
  3'-dephospho-CoA + ATP = ADP + CoA + H(+) [RHEA:18245]
